Pathway: Terpenoid backbone biosynthesis - Allochromatium tepidum
KEGG pathway atep00900
Organism: Allochromatium tepidum (Prokaryotes > Bacteria > other Gammaproteobacteria > Allochromatium)
The steps and any description are KEGG's general ones. This genome's genes are matched to them by orthology.
Class: Metabolism > Metabolism of terpenoids and polyketides

Terpenoids, also known as isoprenoids, are a large class of natural products consisting of isoprene (C5) units. There are two biosynthetic pathways, the mevalonate pathway and the non-mevalonate pathway or the MEP/DOXP pathway, for the terpenoid building blocks: isopentenyl diphosphate (IPP) and dimethylallyl diphosphate (DMAPP). The action of prenyltransferases then generates higher-order building blocks: geranyl diphosphate (GPP), farsenyl diphosphate (FPP), and geranylgeranyl diphosphate (GGPP), which are the precursors of monoterpenoids (C10), sesquiterpenoids (C15), and diterpenoids (C20), respectively. Condensation of these building blocks gives rise to the precursors of sterols (C30) and carotenoids (C40). The MEP/DOXP pathway is absent in higher animals and fungi, but in green plants the MEP/DOXP and mevalonate pathways co-exist in separate cellular compartments. The MEP/DOXP pathway, operating in the plastids, is responsible for the formation of essential oil monoterpenes and linalyl acetate, some sesquiterpenes, diterpenes, and carotenoids and phytol. The mevalonate pathway, operating in the cytosol, gives rise to triterpenes, sterols, and most sesquiterpenes.

C5 isoprenoid biosynthesis, non-mevalonate pathway (module M00096, complete in this genome)
Step 1: D-Glyceraldehyde 3-phosphate + Pyruvate <=> 1-Deoxy-D-xylulose 5-phosphate. Pyruvate + D-Glyceraldehyde 3-phosphate <=> 1-Deoxy-D-xylulose 5-phosphate + CO2 (R05636, EC 2.2.1.7). Catalysed by 1-deoxy-D-xylulose-5-phosphate synthase: dxs (Atep_03760).
Step 2: 1-Deoxy-D-xylulose 5-phosphate => 2-C-Methyl-D-erythritol 4-phosphate. 2-C-Methyl-D-erythritol 4-phosphate + NADP+ <=> 1-Deoxy-D-xylulose 5-phosphate + NADPH + H+ (R05688, EC 1.1.1.267). Catalysed by 1-deoxy-D-xylulose-5-phosphate reductoisomerase: dxr (Atep_22620).
Step 3: 2-C-Methyl-D-erythritol 4-phosphate => 4-(Cytidine 5'-diphospho)-2-C-methyl-D-erythritol. 2-C-Methyl-D-erythritol 4-phosphate + CTP <=> 4-(Cytidine 5'-diphospho)-2-C-methyl-D-erythritol + Diphosphate (R05633, EC 2.7.7.60). Catalysed by 2-C-methyl-D-erythritol 4-phosphate cytidylyltransferase: ispD (Atep_06810).
Step 4: 4-(Cytidine 5'-diphospho)-2-C-methyl-D-erythritol => 2-Phospho-4-(cytidine 5'-diphospho)-2-C-methyl-D-erythritol. 4-(Cytidine 5'-diphospho)-2-C-methyl-D-erythritol + ATP <=> 2-Phospho-4-(cytidine 5'-diphospho)-2-C-methyl-D-erythritol + ADP (R05634, EC 2.7.1.148). Catalysed by 4-diphosphocytidyl-2-C-methyl-D-erythritol kinase: ispE (Atep_23120).
Step 5: 2-Phospho-4-(cytidine 5'-diphospho)-2-C-methyl-D-erythritol => 2-C-Methyl-D-erythritol 2,4-cyclodiphosphate. 2-Phospho-4-(cytidine 5'-diphospho)-2-C-methyl-D-erythritol <=> 2-C-Methyl-D-erythritol 2,4-cyclodiphosphate + CMP (R05637, EC 4.6.1.12). Catalysed by 2-C-methyl-D-erythritol 2,4-cyclodiphosphate synthase: ispF (Atep_06820).
Step 6: 2-C-Methyl-D-erythritol 2,4-cyclodiphosphate => 1-Hydroxy-2-methyl-2-butenyl 4-diphosphate. 2-C-Methyl-D-erythritol 2,4-cyclodiphosphate + 2 Reduced ferredoxin <=> 1-Hydroxy-2-methyl-2-butenyl 4-diphosphate + H2O + 2 Oxidized ferredoxin (R08689, EC 1.17.7.1). Catalysed by (E)-4-hydroxy-3-methylbut-2-enyl-diphosphate synthase: ispG (Atep_20950). Alternatively: 1-Hydroxy-2-methyl-2-butenyl 4-diphosphate + H2O + Oxidized flavodoxin <=> 2-C-Methyl-D-erythritol 2,4-cyclodiphosphate + Reduced flavodoxin (R10859, EC 1.17.7.3). Catalysed by (E)-4-hydroxy-3-methylbut-2-enyl-diphosphate synthase: ispG.
Step 7: 1-Hydroxy-2-methyl-2-butenyl 4-diphosphate => Isopentenyl diphosphate. 1-Hydroxy-2-methyl-2-butenyl 4-diphosphate + 2 Reduced ferredoxin + 2 H+ <=> Isopentenyl diphosphate + 2 Oxidized ferredoxin + H2O (R05884, EC 1.17.7.4). Catalysed by 4-hydroxy-3-methylbut-2-en-1-yl diphosphate reductase: ispH (Atep_19440).
Step 8: Isopentenyl diphosphate <=> Dimethylallyl diphosphate (R01123, EC 5.3.3.2). Catalysed by isopentenyl-diphosphate Delta-isomerase: idi (Atep_24970).

C10-C20 isoprenoid biosynthesis, bacteria (module M00364, complete in this genome)
Step 1: Dimethylallyl diphosphate + Isopentenyl diphosphate => Geranyl diphosphate. Dimethylallyl diphosphate + Isopentenyl diphosphate <=> Diphosphate + Geranyl diphosphate (R01658, EC 2.5.1.1). Catalysed by geranylgeranyl diphosphate synthase, type II: ispA (Atep_04810), Atep_25180.
Step 2: Geranyl diphosphate + Isopentenyl diphosphate => trans,trans-Farnesyl diphosphate. Geranyl diphosphate + Isopentenyl diphosphate <=> Diphosphate + trans,trans-Farnesyl diphosphate (R02003, EC 2.5.1.10). Catalysed by geranylgeranyl diphosphate synthase, type II: ispA, Atep_25180.
Step 3: trans,trans-Farnesyl diphosphate + Isopentenyl diphosphate => Geranylgeranyl diphosphate. trans,trans-Farnesyl diphosphate + Isopentenyl diphosphate <=> Diphosphate + Geranylgeranyl diphosphate (R02061, EC 2.5.1.29). Catalysed by geranylgeranyl diphosphate synthase, type II: ispA, Atep_25180.

Further reactions
  Acetyl-CoA <=> Acetoacetyl-CoA. 2 Acetyl-CoA <=> CoA + Acetoacetyl-CoA (R00238, EC 2.3.1.9). Catalysed by acetyl-CoA C-acetyltransferase: phbA (Atep_02370).
  trans-Anhydromevalonate 5-phosphate => Isopentenyl phosphate. trans-Anhydromevalonate 5-phosphate <=> Isopentenyl phosphate + CO2 (R12895, EC 4.1.1.126). Catalysed by flavin prenyltransferase: ubiX (Atep_20620).
  1-Hydroxy-2-methyl-2-butenyl 4-diphosphate => Dimethylallyl diphosphate. Dimethylallyl diphosphate + 2 Oxidized ferredoxin + H2O <=> 1-Hydroxy-2-methyl-2-butenyl 4-diphosphate + 2 Reduced ferredoxin + 2 H+ (R08210, EC 1.17.7.4). Catalysed by 4-hydroxy-3-methylbut-2-en-1-yl diphosphate reductase: ispH.
  trans,trans-Farnesyl diphosphate => di-trans,poly-cis-Undecaprenyl diphosphate. trans,trans-Farnesyl diphosphate + 8 Isopentenyl diphosphate <=> di-trans,poly-cis-Undecaprenyl diphosphate + 8 Diphosphate (R06447, EC 2.5.1.31). Catalysed by undecaprenyl diphosphate synthase: uppS (Atep_22600).
  trans,trans-Farnesyl diphosphate => all-trans-Octaprenyl diphosphate. trans,trans-Farnesyl diphosphate + 5 Isopentenyl diphosphate <=> all-trans-Octaprenyl diphosphate + 5 Diphosphate (R09248, EC 2.5.1.90). Catalysed by octaprenyl-diphosphate synthase: Atep_07190.
  Geranylgeranyl diphosphate => Phytyl diphosphate. Geranylgeranyl diphosphate + 3 H+ + 3 NADPH <=> Phytyl diphosphate + 3 NADP+ (R02063, EC 1.3.1.83). Catalysed by geranylgeranyl diphosphate/geranylgeranyl-bacteriochlorophyllide a reductase: bchP (Atep_05700).

Compounds on the reference map, across all species
Pyruvate; Acetyl-CoA; D-Glyceraldehyde 3-phosphate; Isopentenyl diphosphate; Dimethylallyl diphosphate; Acetoacetyl-CoA; Geranyl diphosphate; Geranylgeranyl diphosphate; (S)-3-Hydroxy-3-methylglutaryl-CoA; (R)-Mevalonate; trans,trans-Farnesyl diphosphate; (R)-5-Phosphomevalonate; (2E,6E)-Farnesol; (R)-5-Diphosphomevalonate; all-trans-Hexaprenyl diphosphate; cis-1,4-Polyisoprene; 2-trans,6-trans-Farnesal; all-trans-Nonaprenyl diphosphate; all-trans-Octaprenyl diphosphate; all-trans-Heptaprenyl diphosphate; Protein C-terminal S-farnesyl-L-cysteine; di-trans,poly-cis-Undecaprenyl diphosphate; Protein C-terminal S-farnesyl-L-cysteine methyl ester; Phytyl diphosphate; ditrans,polycis-Polyprenyl diphosphate; Polyprenol; 2-C-Methyl-D-erythritol 4-phosphate; 4-(Cytidine 5'-diphospho)-2-C-methyl-D-erythritol; 2-Phospho-4-(cytidine 5'-diphospho)-2-C-methyl-D-erythritol; 1-Deoxy-D-xylulose 5-phosphate; 2-C-Methyl-D-erythritol 2,4-cyclodiphosphate; 1-Hydroxy-2-methyl-2-butenyl 4-diphosphate; Isoprene; 2-cis,6-trans-Farnesyl diphosphate; all-trans-Decaprenyl diphosphate; trans,octacis-Decaprenyl diphosphate; Farnesylcysteine; 2-cis,6-cis-Farnesyl diphosphate; tritrans,heptacis-Undecaprenyl diphosphate; trans,polycis-Polyprenyl diphosphate; S-Farnesyl protein; trans,trans-Farnesyl phosphate; Isopentenyl phosphate; (R)-Mevalonate 3-phosphate; (R)-Mevalonate 3,5-bisphosphate; trans-Anhydromevalonate 5-phosphate

Modules complete in this genome
  C10-C20 isoprenoid biosynthesis, bacteria (M00364)
  C5 isoprenoid biosynthesis, non-mevalonate pathway (M00096)

Related pathways
  Glycolysis / Gluconeogenesis; Ubiquinone and other terpenoid-quinone biosynthesis; Cysteine and methionine metabolism; Carotenoid biosynthesis
